A KEGG organism pathway
Organism: Bos javanicus (banteng) (Eukaryotes > Animals > Mammals > Artiodactyla)
Projected from a reference pathway through KEGG orthologs, so not all of it need apply to this organism.
Only part of this genome's gene assignments is listed here.

## Interactions and regulation (reference wiring, genes placed by orthology)
* TLR2 activates NFKB1/RELA.
* NFKB1/RELA induces expression of TNF.
* IFNG activates IFNGR1/IFNGR2.
* IFNGR1/IFNGR2 activates STAT1.
* STAT1 induces expression of TBX21.
* TBX21 inhibits and induces expression of IL5.
* TBX21 induces expression of IL12RB2.
* IL12RB2 activates STAT4.
* IL12RB2 indirectly induces expression of IL18RAP.
* STAT4 induces expression of IL2.
* IL18RAP indirectly activates JUN and NFKB1/RELA.
* JUN induces expression of IFNG.
* NFKB1/RELA induces expression of IFNG.
* IL18 activates IL18RAP.
* NFKB1/RELA induces expression of IL12A/IL12B.
* IL12A/IL12B activates IL12RB2 and IL12RB1.
* IL12RB1 activates STAT4.
* IL12RB1 indirectly induces expression of IL18RAP.
* TGFB2/TGFB3 indirectly activates SMAD2/SMAD3.
* IL6 indirectly activates STAT3.
* IL21R activates STAT3.
* STAT3 indirectly activates IL23R.
* IL23R activates STAT3.
* STAT3 induces expression of RORC.
* RORC induces expression of IL17A/IL17F and IL22.
* FOXP3 inhibits RORC.
* IL12RB1 activates STAT3.
* IL4R activates STAT6.
* TGFB2/TGFB3 indirectly activates FOXP3.

## Genes
* NFKB1 (133249306): nuclear factor NF-kappa-B p105 subunit [K02580]
* TNF (133236889): tumor necrosis factor superfamily, member 2 [K03156]
* NFATC1 (133237428): nuclear factor of activated T-cells, cytoplasmic 1 [K04446]
* JUN (133244514): transcription factor AP-1 [K04448]
* SMAD2 (133237722): mothers against decapentaplegic homolog 2 [K04500]
* IL1B (133257086): interleukin 1 beta [K04519]
* IFNG (133247575): interferon gamma [K04687]
* STAT3 (133232446): signal transducer and activator of transcription 3 [K04692]
* RELA (133241457): transcription factor p65 [K04735]
* IL12RB1 (133250393): interleukin 12 receptor beta-1 [K05063]
* IL12RB2 (133244446): interleukin 12 receptor beta-2 [K05064]
* IL23R (133244449): interleukin 23 receptor [K05065]
* IL4R (133238418): interleukin 4 receptor [K05071]
* IL21R (133238422): interleukin 21 receptor [K05075]
* IFNGR1 (133254079): interferon gamma receptor 1 [K05132]
* IFNGR2 (133245968): interferon gamma receptor 2 [K05133]
* IL18RAP (133256757): interleukin 18 receptor accessory protein [K05174]
* IL6 (133245937): interleukin 6 [K05405]
* IL12A (133247901): interleukin 12A [K05406]
* IL12B (133251573): interleukin 12B [K05425]
* IL5 (133252083): interleukin 5 [K05428]
* IL2 (133228652): interleukin 2 [K05429]
* IL13 (133250950): interleukin 13 [K05435]
* IL22 (133248836): interleukin 22 [K05445]
* IL18 (133261741): interleukin 18 [K05482]
* IL17A (133236402): interleukin 17A [K05489]
* IL17F (133236405): interleukin 17F [K05494]
* RORC (133241164): RAR-related orphan receptor gamma [K08534]
* TLR2 (133228496): toll-like receptor 2 [K10159]
* FOXP3 (133243319): forkhead box P3 [K10163]
* NOD2 (133230160): nucleotide-binding oligomerization domain-containing protein 2 [K10165]
* TBX21 (133232303): T-box protein 21 [K10166]
* STAT1 (133261771): signal transducer and activator of transcription 1 [K11220]
* STAT4 (133261785): signal transducer and activator of transcription 4 [K11222]
* STAT6 (133247668): signal transducer and activator of transcription 6 [K11225]
* TGFB2 (133227587): transforming growth factor beta-2 [K13376]
* TGFB3 (133254999): transforming growth factor beta-3 [K13377]
* SMAD3 (133255670): mothers against decapentaplegic homolog 3 [K23605]

The pathway described above: Inflammatory bowel disease - Bos javanicus (banteng)
KEGG pathway bjv05321
Class: Human Diseases > Immune disease

Inflammatory bowel disease (IBD), which includes Crohn disease (CD) and ulcerative colitis (UC), is characterized by chronic inflammation of the gastrointestinal tract due to environmental and genetic factors, infectious microbes, and the dysregulated immune system. Although many environmental factors (for example, geographic locations, smoking, etc.) affect the development of IBD, the most crucial might be the luminal (external) environment of the epithelial cells. There are pathogens that are found in increasing frequency in IBD. The microbial components such as flagellin, peptidoglycan, and lipopolysaccharide are recognized by receptors such as toll-like receptors (TLRs) and nucleotide-binding oligomerization domain (NOD) proteins, and also by antigen-presenting cells (APCs) in genetically susceptible host. The TLR recognition triggers the activation of NF-kappaB, leading to an inflammatory response. APC-expressed gene NOD2 has been associated with Crohn disease. In case of mutations of NOD2, negative regulation of IL-12 production is reduced with the stimulation of muramyl dipeptide (MDP), leading to CD. In addition, the APC mediates the differentiation of naive T cells into effector T cells (Th1, Th17, Th2) and natural killer T (NKT) cells. Th1 and Th17 cells produce high levels of IFN-gamma and IL-17, -22, respectively, both of which promote CD. In contrast, Th2 cells produce IL-4, -5, -10, which together with IL-13 from NKT induce UC.
